Glycine, serine and threonine metabolism - Beutenbergia cavernae
KEGG pathway bcv00260
Organism: Beutenbergia cavernae (Prokaryotes > Bacteria > Actinomycetota > Beutenbergia)
Projected from a reference pathway through KEGG orthologs, so not all of it need apply to this organism.
Class: Metabolism > Amino acid metabolism

Serine is derived from 3-phospho-D-glycerate, an intermediate of glycolysis, and glycine is derived from serine. Threonine is an essential amino acid, which animals cannot synthesize. In bacteria and plants, threonine is derived from aspartate.

Threonine biosynthesis, aspartate => homoserine => threonine (module M00018, complete in this genome):
1) L-Aspartate => 4-Phospho-L-aspartate. ATP + L-Aspartate <=> ADP + 4-Phospho-L-aspartate (R00480, EC 2.7.2.4). Catalysed by aspartate kinase: Bcav_0559.
2) 4-Phospho-L-aspartate => L-Aspartate 4-semialdehyde. L-Aspartate 4-semialdehyde + Orthophosphate + NADP+ <=> 4-Phospho-L-aspartate + NADPH + H+ (R02291, EC 1.2.1.11). Catalysed by aspartate-semialdehyde dehydrogenase: Bcav_0560.
3) L-Aspartate 4-semialdehyde <=> L-Homoserine. L-Homoserine + NAD+ <=> L-Aspartate 4-semialdehyde + NADH + H+ (R01773, EC 1.1.1.3). Catalysed by homoserine dehydrogenase: Bcav_1281. Alternatively: L-Homoserine + NADP+ <=> L-Aspartate 4-semialdehyde + NADPH + H+ (R01775, EC 1.1.1.3). Catalysed by homoserine dehydrogenase: Bcav_1281.
4) L-Homoserine => O-Phospho-L-homoserine. ATP + L-Homoserine <=> ADP + O-Phospho-L-homoserine (R01771, EC 2.7.1.39). Catalysed by homoserine kinase: Bcav_1283; homoserine kinase type II: Bcav_0327.
5) O-Phospho-L-homoserine => L-Threonine. O-Phospho-L-homoserine + H2O <=> L-Threonine + Orthophosphate (R01466, EC 4.2.3.1). Catalysed by threonine synthase: Bcav_1282.

Serine biosynthesis, glycerate-3P => serine (module M00020, complete in this genome):
1) 3-Phospho-D-glycerate <=> 3-Phosphonooxypyruvate. 3-Phospho-D-glycerate + NAD+ <=> 3-Phosphonooxypyruvate + NADH + H+ (R01513, EC 1.1.1.95). Catalysed by D-3-phosphoglycerate dehydrogenase / 2-oxoglutarate reductase: Bcav_1686, Bcav_2429.
2) 3-Phosphonooxypyruvate <=> O-Phospho-L-serine. O-Phospho-L-serine + 2-Oxoglutarate <=> 3-Phosphonooxypyruvate + L-Glutamate (R04173, EC 2.6.1.52). Catalysed by phosphoserine aminotransferase: Bcav_0880.
3) O-Phospho-L-serine => L-Serine. O-Phospho-L-serine + H2O <=> L-Serine + Orthophosphate (R00582, EC 3.1.3.3). Catalysed by phosphoserine phosphatase: Bcav_2319.

Glycine cleavage system (module M00621, complete in this genome):
1) Glycine + Lipoylprotein <=> [Protein]-S8-aminomethyldihydrolipoyllysine + CO2 (R03425, EC 1.4.4.2). Catalysed by glycine cleavage system P protein (glycine dehydrogenase): Bcav_1916.
2) [Protein]-S8-aminomethyldihydrolipoyllysine + Tetrahydrofolate <=> Dihydrolipoylprotein + 5,10-Methylenetetrahydrofolate + Ammonia (R04125, EC 2.1.2.10). Catalysed by glycine cleavage system T protein (aminomethyltransferase): Bcav_1914.
3) Dihydrolipoylprotein => Lipoylprotein. Dihydrolipoylprotein + NAD+ <=> Lipoylprotein + NADH + H+ (R03815, EC 1.8.1.4). Catalysed by dihydrolipoyl dehydrogenase: Bcav_1863, Bcav_0507.
4) From the substrate of step 2: Glycine + Tetrahydrofolate => Ammonia + 5,10-Methylenetetrahydrofolate. Glycine + Tetrahydrofolate + NAD+ <=> 5,10-Methylenetetrahydrofolate + Ammonia + CO2 + NADH + H+ (R01221, EC 1.4.1.27). Catalysed by glycine cleavage system P protein (glycine dehydrogenase): Bcav_1916; dihydrolipoyl dehydrogenase: Bcav_1863, Bcav_0507; glycine cleavage system T protein (aminomethyltransferase): Bcav_1914; glycine cleavage system H protein: Bcav_1915.

Further reactions:
  Glycine <=> L-Serine. 5,10-Methylenetetrahydrofolate + Glycine + H2O <=> Tetrahydrofolate + L-Serine (R00945, EC 2.1.2.1). Catalysed by glycine hydroxymethyltransferase: Bcav_2989.
  L-Serine => Pyruvate. L-Serine <=> Pyruvate + Ammonia (R00220, EC 4.3.1.19). Catalysed by threonine dehydratase: Bcav_1075.
  L-Serine + L-Homocysteine => L-Cystathionine. L-Serine + L-Homocysteine <=> L-Cystathionine + H2O (R01290, EC 4.2.1.22). Catalysed by cystathionine beta-synthase: Bcav_1054.
  L-Threonine <=> Glycine. L-Threonine <=> Glycine + Acetaldehyde (R00751, EC 4.1.2.48). Catalysed by threonine aldolase: Bcav_0329.
  Glycine <=> L-2-Amino-3-oxobutanoic acid. Acetyl-CoA + Glycine <=> CoA + L-2-Amino-3-oxobutanoic acid (R00371, EC 2.3.1.29). Catalysed by glycine C-acetyltransferase: Bcav_0836.
  Glycine <=> L-Allothreonine. L-Allothreonine <=> Glycine + Acetaldehyde (R06171, EC 4.1.2.48). Catalysed by threonine aldolase: Bcav_0329.
  L-Threonine => 2-Oxobutanoate. L-Threonine <=> 2-Oxobutanoate + Ammonia (R00996, EC 4.3.1.19). Catalysed by threonine dehydratase: Bcav_1075.
  L-Threonine => L-2-Amino-3-oxobutanoic acid. L-Threonine + NAD+ <=> L-2-Amino-3-oxobutanoic acid + NADH + H+ (R01465, EC 1.1.1.103). Catalysed by threonine 3-dehydrogenase: Bcav_0835, Bcav_2266.
  L-Serine => L-Cysteine. L-Serine + Hydrogen sulfide <=> L-Cysteine + H2O (R00891, EC 4.2.1.22). Catalysed by cystathionine beta-synthase: Bcav_1054.
  L-Serine => L-Tryptophan. L-Serine + Indoleglycerol phosphate <=> L-Tryptophan + D-Glyceraldehyde 3-phosphate + H2O (R02722, EC 4.2.1.20). Catalysed by tryptophan synthase alpha chain: Bcav_2219; tryptophan synthase beta chain: Bcav_2220.
  D-Glycerate => 2-Phospho-D-glycerate. D-Glycerate + ATP <=> 2-Phospho-D-glycerate + ADP (R08572, EC 2.7.1.165). Catalysed by glycerate 2-kinase: Bcav_1882, Bcav_2863.
  2-Phospho-D-glycerate <=> 3-Phospho-D-glycerate (R01518, EC 5.4.2.11). Catalysed by 2,3-bisphosphoglycerate-dependent phosphoglycerate mutase: Bcav_0732, Bcav_3664.

Compounds on the reference map, across all species:
CO2; Ammonia; Pyruvate; Glycine; Glyoxylate; L-Aspartate; L-Serine; L-Tryptophan; L-Cysteine; Tetrahydrofolate; 2-Oxobutanoate; Choline; 5,10-Methylenetetrahydrofolate; Hydroxypyruvate; L-Threonine; 3-Phospho-D-glycerate; Sarcosine; D-Glycerate; L-Homoserine; Creatine; 5-Aminolevulinate; L-Aspartate 4-semialdehyde; Methylglyoxal; Betaine aldehyde; Guanidinoacetate; 2-Phospho-D-glycerate; Betaine; D-Serine; 1,3-Diaminopropane; O-Phospho-L-serine; N,N-Dimethylglycine; O-Phospho-L-homoserine; [Protein]-S8-aminomethyldihydrolipoyllysine; Aminoacetone; Lipoylprotein; L-Cystathionine; Phosphatidylserine; Dihydrolipoylprotein; 4-Phospho-L-aspartate; (R)-1-Aminopropan-2-ol; 3-Phosphonooxypyruvate; L-2,4-Diaminobutanoate; L-2-Amino-3-oxobutanoic acid; L-Allothreonine; Ectoine; N(gamma)-Acetyldiaminobutyrate; 5-Hydroxyectoine; N(alpha)-Acetyl-L-2,4-diaminobutyrate

Modules complete in this genome:
  Serine biosynthesis, glycerate-3P => serine (M00020)
  Threonine biosynthesis, aspartate => homoserine => threonine (M00018)
  Glycine cleavage system (M00621)

Related pathways:
  Glycolysis / Gluconeogenesis; Citrate cycle (TCA cycle); Purine metabolism; Alanine, aspartate and glutamate metabolism; Cysteine and methionine metabolism; Valine, leucine and isoleucine biosynthesis; Lysine biosynthesis; Arginine and proline metabolism; Cyanoamino acid metabolism; D-Amino acid metabolism; Glycerophospholipid metabolism; Sphingolipid metabolism; Pyruvate metabolism; Glyoxylate and dicarboxylate metabolism; Propanoate metabolism; Methane metabolism; Porphyrin metabolism; Sulfur metabolism
